Hydrogen sulfide biosynthesis in Phocaeicola plebeius

Class: Sulfur metabolism. Proteins placed by automatic annotation (unreviewed entries).

Sub-pathway: sulfite from sulfate
Step 1 of 3: sulfate adenylyltransferase (EC 2.7.7.4). Genes: cysN (DXD04_01910, A0A3E4N730), cysD (DXD04_01915, A0A3E4N7J5)
  sulfate + ATP + H(+) = adenosine 5'-phosphosulfate + diphosphate [RHEA:18133]
Step 2 of 3: adenylyl-sulfate kinase (EC 2.7.1.25). Genes: cysC (DXD04_01920, A0A3E4N767)
  adenosine 5'-phosphosulfate + ATP = 3'-phosphoadenylyl sulfate + ADP + H(+) [RHEA:24152]
